MapMan bin: Protein biosynthesis > ribosome biogenesis > large ribosomal subunit (LSU) > LSU proteome > component RPL10a
Species: Triticum dicoccoides
Database: MapMan bin assignment (PLAZA 5.0)
Identifier: 17.1.2.1.10
Parent bin: Protein biosynthesis > ribosome biogenesis > large ribosomal subunit (LSU) > LSU proteome

Genes assigned to this bin (6):
LOC119269663 LOC119277679 LOC119294507 TRIDC7BG027890 LOC119287178 TRIDC7AG036680
